L-arabinose degradation via L-ribulose in Butyrivibrio hungatei

Class: Carbohydrate degradation. Proteins placed by automatic annotation (unreviewed entries).

Sub-pathway: D-xylulose 5-phosphate from L-arabinose (bacterial route)
Step 1 of 3: L-arabinose isomerase (EC 5.3.1.4). Genes: araA (SAMN02910451_01677, A0A1G5DWU0)
  beta-L-arabinopyranose = L-ribulose [RHEA:14821]
